Amino sugar and nucleotide sugar metabolism - Kaistella carnis
KEGG pathway ccas00520
Organism: Kaistella carnis (Prokaryotes > Bacteria > Bacteroidota > Kaistella)
Projected from a reference pathway through KEGG orthologs, so not all of it need apply to this organism.
Class: Metabolism > Glycan biosynthesis and metabolism

## GDP-Man biosynthesis, Fru-6P => GDP-Man (module M01000, complete in this genome)
1. D-Fructose 6-phosphate <=> D-Mannose 6-phosphate. D-Mannose 6-phosphate <=> D-Fructose 6-phosphate (R00772, EC 5.3.1.8). Catalysed by mannose-6-phosphate isomerase: EIB73_07605.
2. D-Mannose 6-phosphate <=> D-Mannose 1-phosphate (R01818, EC 5.4.2.8). Catalysed by phosphomannomutase: glmM (EIB73_10520).
3. D-Mannose 1-phosphate <=> GDP-mannose. GTP + D-Mannose 1-phosphate <=> Diphosphate + GDP-mannose (R00885, EC 2.7.7.13). Catalysed by mannose-1-phosphate guanylyltransferase: EIB73_10185.

## UDP-GlcA/GalA biosynthesis, UDP-Glc => UDP-GlcA => UDP-GalA (module M00999, complete in this genome)
1. UDP-glucose => UDP-glucuronate. UDP-glucose + H2O + 2 NAD+ <=> UDP-glucuronate + 2 NADH + 2 H+ (R00286, EC 1.1.1.22). Catalysed by UDPglucose 6-dehydrogenase: EIB73_09105.
2. UDP-glucuronate <=> UDP-D-galacturonate (R01385, EC 5.1.3.6). Catalysed by UDP-glucuronate 4-epimerase: EIB73_09980.

## UDP-MurNAc biosynthesis, Fru-6P => UDP-MurNAc (module M00995, partly present)
1. D-Fructose 6-phosphate => D-Glucosamine 6-phosphate. L-Glutamine + D-Fructose 6-phosphate <=> L-Glutamate + D-Glucosamine 6-phosphate (R00768, EC 2.6.1.16). Catalysed by glutamine---fructose-6-phosphate transaminase (isomerizing): glmS (EIB73_14455).
2. D-Glucosamine 6-phosphate <=> alpha-D-Glucosamine 1-phosphate. Reaction R02060. No gene is listed for this step.
3. alpha-D-Glucosamine 1-phosphate => N-Acetyl-alpha-D-glucosamine 1-phosphate. Reaction R05332. No gene is listed for this step.
4. N-Acetyl-alpha-D-glucosamine 1-phosphate => UDP-N-acetyl-alpha-D-glucosamine. Reaction R00416. No gene is listed for this step.
5. UDP-N-acetyl-alpha-D-glucosamine => UDP-N-acetyl-3-(1-carboxyvinyl)-D-glucosamine. Phosphoenolpyruvate + UDP-N-acetyl-alpha-D-glucosamine <=> UDP-N-acetyl-3-(1-carboxyvinyl)-D-glucosamine + Orthophosphate (R00660, EC 2.5.1.7). Catalysed by UDP-N-acetylglucosamine 1-carboxyvinyltransferase: murA (EIB73_05555).
6. UDP-N-acetyl-3-(1-carboxyvinyl)-D-glucosamine => UDP-N-acetylmuramate. UDP-N-acetylmuramate + NAD+ <=> UDP-N-acetyl-3-(1-carboxyvinyl)-D-glucosamine + NADH + H+ (R03191, EC 1.3.1.98). Catalysed by UDP-N-acetylmuramate dehydrogenase: EIB73_07750. Alternatively: UDP-N-acetylmuramate + NADP+ <=> UDP-N-acetyl-3-(1-carboxyvinyl)-D-glucosamine + NADPH + H+ (R03192, EC 1.3.1.98). Catalysed by UDP-N-acetylmuramate dehydrogenase: EIB73_07750.

## UDP-MurNAc biosynthesis, anhMurNAc => UDP-MurNAc (module M00996, partly present)
1. 1,6-Anhydro-N-acetyl-beta-muramate => N-Acetylmuramic acid 6-phosphate. ATP + 1,6-Anhydro-N-acetyl-beta-muramate + H2O <=> ADP + N-Acetylmuramic acid 6-phosphate (R12755, EC 2.7.1.170). Catalysed by anhydro-N-acetylmuramic acid kinase: EIB73_02840.
2. N-Acetylmuramic acid 6-phosphate => N-Acetylmuramate. Reaction R11785. No gene is listed for this step.
3. N-Acetylmuramate => N-Acetylmuramic acid alpha-1-phosphate. N-Acetylmuramate + ATP <=> N-Acetylmuramic acid alpha-1-phosphate + ADP (R11024, EC 2.7.1.221). Catalysed by N-acetylmuramate 1-kinase: EIB73_09340.
4. N-Acetylmuramic acid alpha-1-phosphate => UDP-N-acetylmuramate. N-Acetylmuramic acid alpha-1-phosphate + UTP <=> UDP-N-acetylmuramate + Diphosphate (R11025, EC 2.7.7.99). Catalysed by N-acetyl-alpha-D-muramate 1-phosphate uridylyltransferase: EIB73_09350.

## UDP-Glc biosynthesis, Glc => UDP-Glc (module M00549, partly present)
1. alpha-D-Glucose => alpha-D-Glucose 6-phosphate. ATP + alpha-D-Glucose <=> ADP + alpha-D-Glucose 6-phosphate (R01786, EC 2.7.1.2). Catalysed by glucokinase: EIB73_02000; glucokinase: EIB73_10000.
2. alpha-D-Glucose 6-phosphate <=> D-Glucose 1-phosphate. D-Glucose 1-phosphate <=> alpha-D-Glucose 6-phosphate (R00959, EC 5.4.2.2). Catalysed by phosphoglucomutase: EIB73_02230.
3. D-Glucose 1-phosphate <=> UDP-glucose. Reaction R00289. No gene is listed for this step.

## Further reactions
- UDP-glucose <=> UDP-alpha-D-galactose (R00291, EC 5.1.3.2). Catalysed by UDP-glucose 4-epimerase: galE (EIB73_00445).
- UDP-N-acetyl-alpha-D-glucosamine <=> UDP-N-acetyl-D-galactosamine (R00418, EC 5.1.3.7). Catalysed by UDP-N-acetylglucosamine/UDP-N-acetyl-alpha-D-glucosaminouronate 4-epimerase: EIB73_13420.
- N-Acetyl-D-glucosamine => N-Acetyl-alpha-D-glucosamine 1-phosphate. N-Acetyl-D-glucosamine + ATP <=> N-Acetyl-alpha-D-glucosamine 1-phosphate + ADP (R08968, EC 2.7.1.162, 2.7.1.-). Catalysed by N-acetylmuramate 1-kinase: EIB73_09340.
- Chitobiose => N-Acetyl-D-glucosamine. Chitobiose + H2O <=> 2 N-Acetyl-D-glucosamine (R00022, EC 3.2.1.52). Catalysed by beta-N-acetylhexosaminidase: EIB73_11765.
- alpha-D-Glucose 6-phosphate <=> beta-D-Fructose 6-phosphate (R02740, EC 5.3.1.9). Catalysed by glucose-6-phosphate isomerase: EIB73_11325.
- alpha-D-Glucose 6-phosphate <=> D-Fructose 6-phosphate (R13199, EC 5.3.1.9). Catalysed by glucose-6-phosphate isomerase: EIB73_11325.
- D-Glucose 1-phosphate <=> ADP-glucose. ATP + D-Glucose 1-phosphate <=> Diphosphate + ADP-glucose (R00948, EC 2.7.7.27). Catalysed by glucose-1-phosphate adenylyltransferase: EIB73_00895.

## Other genes on the map
- EIB73_13630: gfo/Idh/MocA family oxidoreductase [K13020; EC 1.1.1.335]
- EIB73_00440: DegT/DnrJ/EryC1/StrS family aminotransferase [K13017; EC 2.6.1.98]
- EIB73_13425: nucleotide sugar dehydrogenase [K02474; EC 1.1.1.136, 1.1.1.-]

## Modules complete in this genome
- UDP-GlcA/GalA biosynthesis, UDP-Glc => UDP-GlcA => UDP-GalA (M00999)
- GDP-Man biosynthesis, Fru-6P => GDP-Man (M01000)
